AGORA2 Prevotella conceptionensis 9403948: genome-scale metabolic model of Prevotella conceptionensis 9403948 (version 2.01)
AGORA2 reconstructs the metabolism of human-associated microbes: drafts from KBase/ModelSEED refined with the DEMETER pipeline (Heinken et al. 2023, PMID 36658342).

The model has 1084 reactions, 1044 metabolites and 547 genes. Metabolites by compartment: cytoplasm 822, extracellular 111, periplasm 111.
Reactions are grouped by the subsystem they have in other AGORA2 strains.

Subsystems (reactions, genes):
- Transport, periplasmatic: 219, 0
- Exchange/demand reaction: 121, 107
- Fatty acid synthesis: 102, 11
- Glycerophospholipid metabolism: 99, 12
- Nucleotide interconversion: 57, 31
- Cell wall biosynthesis: 30, 17
- Lipopolysaccharide biosynthesis: 30, 12
- Folate metabolism: 24, 22
- Glycolysis/gluconeogenesis: 23, 23
- Peptide metabolism: 18, 4
- NAD metabolism: 18, 18
- Glycine, serine, alanine, and threonine metabolism: 15, 41
- Methionine and cysteine metabolism: 14, 15
- Citric acid cycle: 14, 19
- Respiration: 13, 4
- Arginine and proline metabolism: 12, 11
- Vitamin B2 metabolism: 12, 13
- Pentose phosphate pathway: 12, 10
- CoA synthesis: 11, 8
- Aminosugar metabolism: 11, 19
- Purine synthesis: 11, 9
- Starch and sucrose metabolism: 11, 11
- Pyrimidine synthesis: 11, 15
- Pyruvate metabolism: 10, 11
- Terpenoid backbone biosynthesis: 10, 9
- Pyrimidine catabolism: 10, 9
- Purine catabolism: 9, 8
- Pentose and glucuronate interconversions: 9, 10
- Ubiquinone and other terpenoid-quinone biosynthesis: 9, 8
- Phenylalanine metabolism: 9, 10
- Fructose and mannose metabolism: 9, 10
- Propanoate metabolism: 8, 12
- Vitamin B12 metabolism: 8, 9
- Alanine and aspartate metabolism: 8, 9
- Vitamin B6 metabolism: 7, 9
- Thiamine metabolism: 7, 9
- Valine, leucine, and isoleucine metabolism: 6, 2
- Lysine metabolism: 5, 4
- Galactose metabolism: 5, 7
- Drug metabolism: 5, 2
- Plant polysaccharide degradation: 5, 6
- Glutamate metabolism: 5, 6
- Nucleotide salvage pathway: 4, 3
- Histidine metabolism: 4, 4
- Tyrosine metabolism: 4, 5
- Fatty acid oxidation: 3, 5
- Tryptophan metabolism: 3, 3
- Cholesterol metabolism: 3, 3
- Urea cycle: 3, 2
- Ascorbate and aldarate metabolism: 2, 2
- Aminobenzoate degradation: 2, 3
- Beta-alanine metabolism: 2, 2
- Glutathione metabolism: 2, 4
- Heme synthesis: 2, 3
- Nucleotide sugar metabolism: 2, 2
- Glyoxylate and dicarboxylate metabolism: 2, 3
- Others: 2, 2
- ROS detoxification: 2, 2
- Benzoate degradation: 1, 1
- Heparan sulfate degradation: 1, 1
- tRNA Charging: 1, 1
- Tetrahydrobiopterin metabolism: 1, 1
- Miscellaneous: 1, 1
- Squalene and cholesterol synthesis: 1, 2
- O-glycan degradation: 1, 3
- Lipoate metabolism: 1, 1
- Sulfur metabolism: 1, 1
- Reactions with no subsystem: 1, 0

Biomass reaction biomass319: 0.0030965 10-Formyltetrahydrofolate + 0.0030965 2-Demethylmenaquinone 8 + 0.0030965 5-Methyltetrahydrofolate + 0.0030965 acyl carrier protein + 0.025011 Peptidoglycan polymer (n subunits) + 0.0030965 Adenosylcobalamin + 0.42793 L-alanine + 0.0030965 S-Adenosyl-L-methionine + 0.2467 L-arginine + 0.20083 L-asparagine + 0.20083 L-aspartate + 40.1102 ATP + 0.0030965 calcium(2+) + 0.0030965 Chloride + 0.010648 cardiolipin (tetraoctadecanoyl, n-C18:0) + 0.010648 cardiolipin (14-methyl-hexadecanoyl, anteiso-C17) + 0.010648 cardiolipin (15-methyl-hexadecanoyl, iso-C17) + 0.0030965 Coenzyme A + 0.0030965 Co2+ + 0.025011 core oligosaccharide lipid A + 0.084104 CTP + 0.0030965 Cu2+ + 0.076146 L-cysteine + 0.016997 dATP + 0.015046 dCTP + 0.015046 dGTP + DNA replication + 0.02504 dTDP-L-rhamnose + 0.016997 dTTP + 0.0030965 Flavin adenine dinucleotide oxidized + 0.0030965 Fe2+ + 0.0030965 Fe3+ + 0.21909 L-glutamine + 0.21909 L-glutamate + 0.50987 Glycine + 0.0030965 Reduced glutathione + 0.13541 GTP + 35.5403 Water + 0.079264 L-histidine + 0.2418 L-isoleucine + 0.0030965 potassium + 0.02504 KDO(2)-lipid IV(A) with laurate + 0.37539 L-leucine + 0.28544 L-lysine + 0.1278 L-methionine + 0.0030965 magnesium + 0.0030965 Mn2+ + 0.0030965 Menaquinone 8 + 0.0030965 Nicotinamide adenine dinucleotide + 0.0030965 Nicotinamide adenine dinucleotide phosphate + 0.010648 phosphatidylethanolamine (dioctadecanoyl, n-C18:0) + 0.010648 Phosphatidylethanolamine (14-methyl-hexadecanoyl, anteiso-C17) + 0.010648 Phosphatidylethanolamine (15-methyl-hexadecanoyl, iso-C17) + 0.010648 Phosphatidylglycerol (dioctadecanoyl, n-C18:0) + 0.010648 Phosphatidylglycerol (14-methyl-hexadecanoyl, anteiso-C17) + 0.010648 Phosphatidylglycerol (15-methyl-hexadecanoyl, iso-C17) + 0.15452 L-phenylalanine + 0.0030965 Protoheme + 0.18435 L-proline + Protein biosynthesis + 0.0030965 Putrescine + 0.0030965 Pyridoxal 5-phosphate + 0.0030965 Ubiquinone-8 + 0.0030965 Riboflavin + RNA transcription + 0.17946 L-serine + 0.0030965 Siroheme + 0.0030965 sulfate + 0.0030965 Spermidine + 0.0030965 5,6,7,8-Tetrahydrofolate + 0.0030965 Thiamine diphosphate + 0.21107 L-threonine + 0.047202 L-tryptophan + 0.12068 L-tyrosine + 0.025011 Undecaprenyl diphosphate + 0.090832 UTP + 0.35223 L-valine + 0.0030965 Zinc => 0.025011 Peptidoglycan polymer (n-1 subunits) + 40 ADP + 0.0030965 apoprotein + Produced biomass + 0.0030965 Cobinamide + 0.0030965 5,6-Dimethylbenzimidazole + 40 proton + 39.9969 hydrogenphosphate + 0.4846 Diphosphate